# Lysine biosynthesis - Oceanihabitans sp. IOP_32
KEGG pathway oci00300
Organism: Oceanihabitans sp. IOP_32 (Prokaryotes > Bacteria > Bacteroidota > Oceanihabitans)
Derived from the reference map by orthology, which does not show that the pathway is active here.
Only part of this genome's gene assignments is listed here.
Class: Metabolism > Amino acid metabolism

Lysine biosynthesis, DAP aminotransferase pathway, aspartate => lysine (module M00527, complete in this genome):
1) L-Aspartate => 4-Phospho-L-aspartate. ATP + L-Aspartate <=> ADP + 4-Phospho-L-aspartate (R00480, EC 2.7.2.4). Catalysed by aspartate kinase: FEZ18_05565, FEZ18_07915; bifunctional aspartokinase / homoserine dehydrogenase 1: thrA (FEZ18_01265), thrA (FEZ18_09980).
2) 4-Phospho-L-aspartate => L-Aspartate 4-semialdehyde. L-Aspartate 4-semialdehyde + Orthophosphate + NADP+ <=> 4-Phospho-L-aspartate + NADPH + H+ (R02291, EC 1.2.1.11). Catalysed by aspartate-semialdehyde dehydrogenase: FEZ18_07020.
3) L-Aspartate 4-semialdehyde => (2S,4S)-4-Hydroxy-2,3,4,5-tetrahydrodipicolinate. L-Aspartate 4-semialdehyde + Pyruvate <=> (2S,4S)-4-Hydroxy-2,3,4,5-tetrahydrodipicolinate + H2O (R10147, EC 4.3.3.7). Catalysed by 4-hydroxy-tetrahydrodipicolinate synthase: FEZ18_14550.
4) (2S,4S)-4-Hydroxy-2,3,4,5-tetrahydrodipicolinate => 2,3,4,5-Tetrahydrodipicolinate. 2,3,4,5-Tetrahydrodipicolinate + NAD+ + H2O <=> (2S,4S)-4-Hydroxy-2,3,4,5-tetrahydrodipicolinate + NADH + H+ (R04198, EC 1.17.1.8). Catalysed by 4-hydroxy-tetrahydrodipicolinate reductase: dapB (FEZ18_10850). Alternatively: 2,3,4,5-Tetrahydrodipicolinate + NADP+ + H2O <=> (2S,4S)-4-Hydroxy-2,3,4,5-tetrahydrodipicolinate + NADPH + H+ (R04199, EC 1.17.1.8). Catalysed by 4-hydroxy-tetrahydrodipicolinate reductase: dapB.
5) 2,3,4,5-Tetrahydrodipicolinate <=> LL-2,6-Diaminoheptanedioate. LL-2,6-Diaminoheptanedioate + 2-Oxoglutarate <=> 2,3,4,5-Tetrahydrodipicolinate + L-Glutamate + H2O (R07613, EC 2.6.1.83). Catalysed by LL-diaminopimelate aminotransferase: FEZ18_03255.
6) LL-2,6-Diaminoheptanedioate <=> meso-2,6-Diaminoheptanedioate (R02735, EC 5.1.1.7). Catalysed by diaminopimelate epimerase: FEZ18_00035.
7) meso-2,6-Diaminoheptanedioate => L-Lysine. meso-2,6-Diaminoheptanedioate <=> L-Lysine + CO2 (R00451, EC 4.1.1.20). Catalysed by diaminopimelate decarboxylase: lysA (FEZ18_00550).

Lysine biosynthesis, succinyl-DAP pathway, aspartate => lysine (module M00016, partly present):
1) L-Aspartate => 4-Phospho-L-aspartate. Reaction R00480 (FEZ18_05565, FEZ18_07915, thrA), as in step 1 of module M00527.
2) 4-Phospho-L-aspartate => L-Aspartate 4-semialdehyde. Reaction R02291 (FEZ18_07020), as in step 2 of module M00527.
3) L-Aspartate 4-semialdehyde => (2S,4S)-4-Hydroxy-2,3,4,5-tetrahydrodipicolinate. Reaction R10147 (FEZ18_14550), as in step 3 of module M00527.
4) (2S,4S)-4-Hydroxy-2,3,4,5-tetrahydrodipicolinate => 2,3,4,5-Tetrahydrodipicolinate. Reaction R04198 (dapB), as in step 4 of module M00527. Alternatively: Reaction R04199 (dapB), as in step 4 of module M00527.
5) 2,3,4,5-Tetrahydrodipicolinate => N-Succinyl-2-L-amino-6-oxoheptanedioate. Succinyl-CoA + 2,3,4,5-Tetrahydrodipicolinate + H2O <=> CoA + N-Succinyl-2-L-amino-6-oxoheptanedioate (R04365, EC 2.3.1.117). Catalysed by 2,3,4,5-tetrahydropyridine-2,6-dicarboxylate N-succinyltransferase: FEZ18_00485.
6) N-Succinyl-2-L-amino-6-oxoheptanedioate <=> N-Succinyl-LL-2,6-diaminoheptanedioate. N-Succinyl-LL-2,6-diaminoheptanedioate + 2-Oxoglutarate <=> N-Succinyl-2-L-amino-6-oxoheptanedioate + L-Glutamate (R04475, EC 2.6.1.17). Catalysed by acetylornithine/N-succinyldiaminopimelate aminotransferase: FEZ18_02360, FEZ18_09905.
7) N-Succinyl-LL-2,6-diaminoheptanedioate => LL-2,6-Diaminoheptanedioate. Reaction R02734.
8) LL-2,6-Diaminoheptanedioate <=> meso-2,6-Diaminoheptanedioate. Reaction R02735 (FEZ18_00035), as in step 6 of module M00527.
9) meso-2,6-Diaminoheptanedioate => L-Lysine. Reaction R00451 (lysA), as in step 7 of module M00527.

Further reactions:
meso-2,6-Diaminoheptanedioate => UDP-N-acetylmuramoyl-L-alanyl-gamma-D-glutamyl-meso-2,6-diaminopimelate. ATP + UDP-N-acetylmuramoyl-L-alanyl-D-glutamate + meso-2,6-Diaminoheptanedioate <=> ADP + Orthophosphate + UDP-N-acetylmuramoyl-L-alanyl-gamma-D-glutamyl-meso-2,6-diaminopimelate (R02788, EC 6.3.2.13). Catalysed by UDP-N-acetylmuramoyl-L-alanyl-D-glutamate--2,6-diaminopimelate ligase: FEZ18_03580.
UDP-N-acetylmuramoyl-L-alanyl-gamma-D-glutamyl-meso-2,6-diaminopimelate => UDP-N-acetylmuramoyl-L-alanyl-D-glutamyl-6-carboxy-L-lysyl-D-alanyl-D-alanine. ATP + UDP-N-acetylmuramoyl-L-alanyl-gamma-D-glutamyl-meso-2,6-diaminopimelate + D-Alanyl-D-alanine <=> ADP + Orthophosphate + UDP-N-acetylmuramoyl-L-alanyl-D-glutamyl-6-carboxy-L-lysyl-D-alanyl-D-alanine (R04617, EC 6.3.2.10). Catalysed by UDP-N-acetylmuramoyl-tripeptide--D-alanyl-D-alanine ligase: murF (FEZ18_08870).
L-Homoserine <=> L-Aspartate 4-semialdehyde. L-Homoserine + NAD+ <=> L-Aspartate 4-semialdehyde + NADH + H+ (R01773, EC 1.1.1.3). Catalysed by bifunctional aspartokinase / homoserine dehydrogenase 1: thrA.
L-Homoserine <=> L-Aspartate 4-semialdehyde. L-Homoserine + NADP+ <=> L-Aspartate 4-semialdehyde + NADPH + H+ (R01775, EC 1.1.1.3). Catalysed by bifunctional aspartokinase / homoserine dehydrogenase 1: thrA.

Modules complete in this genome:
Lysine biosynthesis, DAP aminotransferase pathway, aspartate => lysine (M00527)
